L-tryptophan biosynthesis in Nakamurella flava

Class: Amino-acid biosynthesis. Proteins placed by automatic annotation (unreviewed entries).

Sub-pathway: L-tryptophan from chorismate
Step 2 of 5: anthranilate phosphoribosyltransferase (EC 2.4.2.18). Genes: trpD (FDO65_01705, A0A4U6QK20)
  N-(5-phospho-beta-D-ribosyl)anthranilate + diphosphate = 5-phospho-alpha-D-ribose 1-diphosphate + anthranilate [RHEA:11768]
Step 4 of 5: indole-3-glycerol-phosphate synthase (EC 4.1.1.48). Genes: trpC (FDO65_02420, A0A4U6QKE8)
  1-(2-carboxyphenylamino)-1-deoxy-D-ribulose 5-phosphate + H(+) = (1S,2R)-1-C-(indol-3-yl)glycerol 3-phosphate + CO2 + H2O [RHEA:23476]
Step 5 of 5: tryptophan synthase (EC 4.2.1.20). Genes: trpB (FDO65_11900, A0A4U6QDL6), trpA (FDO65_02430, A0A4U6QK10), trpB (FDO65_02425, A0A4U6QPE5)
  (1S,2R)-1-C-(indol-3-yl)glycerol 3-phosphate + L-serine = D-glyceraldehyde 3-phosphate + L-tryptophan + H2O [RHEA:10532]
